Biosynthesis of various plant secondary metabolites - Halorussus salilacus
KEGG pathway hayc00999
Organism: Halorussus salilacus (Prokaryotes > Archaea > Methanobacteriota > Halorussus)
Genes are placed on KEGG's reference pathway by orthology. The organism may not use every step.
Class: Metabolism > Biosynthesis of other secondary metabolites

Reactions:
* L-Methionine => S-Adenosyl-L-methionine. Orthophosphate + Diphosphate + S-Adenosyl-L-methionine <=> ATP + L-Methionine + H2O (R00177, EC 2.5.1.6). Catalysed by S-adenosylmethionine synthetase: NGM10_00205, NGM10_17555.
* 3-Dehydroshikimate => 3,5-Dehydroshikimate. 3-Dehydroshikimate + NADP+ <=> 3,5-Dehydroshikimate + NADPH + H+ (R12885, EC 1.1.1.25). Catalysed by shikimate dehydrogenase: NGM10_05080, aroE (NGM10_17550).
